Protein lipoylation via endogenous pathway in Microbulbifer yueqingensis

Class: Protein modification. Proteins placed by automatic annotation (unreviewed entries).

Sub-pathway: protein N(6)-(lipoyl)lysine from octanoyl-[acyl-carrier-protein]
Step 1 of 2: lipoyl(octanoyl) transferase (EC 2.3.1.181). Genes: lipB (SAMN05216212_1033, A0A1G8XAY3)
  octanoyl-[ACP] + L-lysyl-[protein] = N(6)-octanoyl-L-lysyl-[protein] + holo-[ACP] + H(+) [RHEA:17665]
Step 2 of 2: lipoyl synthase (EC 2.8.1.8). Genes: lipA (SAMN05216212_1032, A0A1G8XBK5)
  [[Fe-S] cluster scaffold protein carrying a second [4Fe-4S](2+) cluster] + N(6)-octanoyl-L-lysyl-[protein] + 2 oxidized [2Fe-2S]-[ferredoxin] + 2 S-adenosyl-L-methionine + 4 H(+) = [[Fe-S] cluster scaffold protein] + N(6)-[(R)-dihydrolipoyl]-L-lysyl-[protein] + 4 Fe(3+) + 2 hydrogen sulfide + 2 5'-deoxyadenosine + 2 L-methionine + 2 reduced [2Fe-2S]-[ferredoxin] [RHEA:16585]
